Dimethylallyl diphosphate biosynthesis in Pelagomonas calceolata

Class: Isoprenoid biosynthesis. Proteins placed by automatic annotation (unreviewed entries).

Other members. Genes: PECAL_2P06250 (A0A8J2SD90)
